Malonyl-CoA biosynthesis in Gigaspora margarita

Class: Lipid metabolism. Proteins placed by automatic annotation (unreviewed entries).

Sub-pathway: malonyl-CoA from acetyl-CoA
Step 1 of 1: biotin carboxylase (EC 6.3.4.14); acetyl-CoA carboxylase (EC 6.4.1.2). Genes: F8M41_021049 (A0A8H4EJA7)
  N(6)-biotinyl-L-lysyl-[protein] + hydrogencarbonate + ATP = N(6)-carboxybiotinyl-L-lysyl-[protein] + ADP + phosphate + H(+) [RHEA:13501]
  hydrogencarbonate + acetyl-CoA + ATP = malonyl-CoA + ADP + phosphate + H(+) [RHEA:11308]
